One subsystem of EMBL GEMs Franconibacter pulveris DSM 19144, a genome-scale metabolic model of Franconibacter pulveris DSM 19144: 12 reactions and 16 genes.
The model file names no subsystems; reactions are grouped by the subsystem or pathway that their identifiers have in BiGG, VMH, KEGG or MetaCyc, so a group may be only a fragment of its pathway.

1. Glucose 6-phosphate dehydrogenase, EC 1.1.1.49
   D-Glucose 6-phosphate + NADP+ <=> 6-phospho-D-glucono-1,5-lactone + H+ + NADPH  (cytosol)
   Genes: WP_024559032.1

2. 6-phosphogluconolactonase, EC 3.1.1.31
   6-phospho-D-glucono-1,5-lactone + H2O => 6-Phospho-D-gluconate + H+  (cytosol)
   Genes: WP_024555945.1

3. 6-phosphogluconate dehydratase, EC 4.2.1.12
   6-Phospho-D-gluconate => 2-Dehydro-3-deoxy-D-gluconate 6-phosphate + H2O  (cytosol)
   Genes: WP_024560724.1

4. 2-dehydro-3-deoxy-phosphogluconate aldolase, EC 4.1.2.55
   2-Dehydro-3-deoxy-D-gluconate 6-phosphate => Glyceraldehyde 3-phosphate + Pyruvate  (cytosol)
   Genes: WP_024560723.1

5. Transaldolase, EC 2.2.1.2
   Glyceraldehyde 3-phosphate + Sedoheptulose 7-phosphate <=> D-Erythrose 4-phosphate + D-Fructose 6-phosphate  (cytosol)
   Genes: WP_024556381.1 or WP_024558684.1

6. Sedoheptulose 1,7-bisphosphate D-glyceraldehyde-3-phosphate-lyase, EC 4.1.2.13
   Sedoheptulose 1,7-bisphosphate <=> Dihydroxyacetone phosphate + D-Erythrose 4-phosphate  (cytosol)
   Genes: WP_024557278.1 or WP_024560371.1

7. Transketolase, EC 2.2.1.1
   D-Erythrose 4-phosphate + D-Xylulose 5-phosphate <=> D-Fructose 6-phosphate + Glyceraldehyde 3-phosphate  (cytosol)
   Genes: WP_024555551.1 or WP_024558685.1 or (WP_024561334.1 and WP_024561335.1)

8. Transketolase, EC 2.2.1.1
   Alpha-D-Ribose 5-phosphate + D-Xylulose 5-phosphate <=> Glyceraldehyde 3-phosphate + Sedoheptulose 7-phosphate  (cytosol)
   Genes: WP_024555551.1 or WP_024558685.1 or (WP_024561334.1 and WP_024561335.1)

9. Phosphofructokinase (s7p), EC 2.7.1.11
   ATP + Sedoheptulose 7-phosphate => ADP + H+ + Sedoheptulose 1,7-bisphosphate  (cytosol)
   Genes: WP_024557900.1

10. Phosphogluconate dehydrogenase, EC 1.1.1.44
   6-Phospho-D-gluconate + NADP+ => CO2 + NADPH + D-Ribulose 5-phosphate  (cytosol)
   Genes: WP_024561408.1

11. Ribulose 5-phosphate 3-epimerase, EC 5.1.3.1
   D-Ribulose 5-phosphate <=> D-Xylulose 5-phosphate  (cytosol)
   Genes: WP_024560244.1

12. Ribose-5-phosphate isomerase, EC 5.3.1.6
   Alpha-D-Ribose 5-phosphate <=> D-Ribulose 5-phosphate  (cytosol)
   Genes: WP_024555542.1

Subsystem: Pentose phosphate pathway